Phosphatidylinositol phosphate biosynthesis in Kitasatospora cheerisanensis KCTC 2395

Class: Phospholipid metabolism. Proteins placed by automatic annotation (unreviewed entries).

Member. Genes: KCH_14250 (A0A066Z9G9)
  a CDP-1,2-diacyl-sn-glycerol + 1D-myo-inositol 3-phosphate = a 1,2-diacyl-sn-glycero-3-phospho-(1D-myo-inositol-3-phosphate) + CMP + H(+) [RHEA:60504]
  1,2-di-(9Z-octadecenoyl)-sn-glycero-3-cytidine-5'-diphosphate + 1D-myo-inositol 3-phosphate = 1,2-di-(9Z-octadecenoyl)-sn-glycero-3-phospho-(1D-myo-inositol-3-phosphate) + CMP + H(+) [RHEA:61216]
